A KEGG organism pathway
Organism: Klebsiella huaxiensis (Prokaryotes > Bacteria > Enterobacteria > Klebsiella)
Genes are placed on KEGG's reference pathway by orthology. The organism may not use every step.

[Reaction sequence 1]
(1) Pyruvate + Thiamin diphosphate => 2-(alpha-Hydroxyethyl)thiamine diphosphate. Pyruvate + Thiamin diphosphate <=> 2-(alpha-Hydroxyethyl)thiamine diphosphate + CO2 (R00014, EC 1.2.4.1). Catalysed by pyruvate dehydrogenase E1 component: aceE (DA718_23655).
(2) 2-(alpha-Hydroxyethyl)thiamine diphosphate + Enzyme N6-(lipoyl)lysine <=> [Dihydrolipoyllysine-residue acetyltransferase] S-acetyldihydrolipoyllysine + Thiamin diphosphate (R03270, EC 1.2.4.1). Catalysed by pyruvate dehydrogenase E1 component: aceE.
(3) [Dihydrolipoyllysine-residue acetyltransferase] S-acetyldihydrolipoyllysine => Acetyl-CoA + Enzyme N6-(dihydrolipoyl)lysine. Acetyl-CoA + Enzyme N6-(dihydrolipoyl)lysine <=> CoA + [Dihydrolipoyllysine-residue acetyltransferase] S-acetyldihydrolipoyllysine (R02569, EC 2.3.1.12). Catalysed by pyruvate dehydrogenase E2 component (dihydrolipoyllysine-residue acetyltransferase): DA718_23650.
- Alternative to steps 1-3: Pyruvate => Acetyl-CoA. Pyruvate + CoA + NAD+ <=> Acetyl-CoA + CO2 + NADH + H+ (R00209, EC 1.2.1.104). Catalysed by pyruvate dehydrogenase E1 component: aceE; dihydrolipoyl dehydrogenase: lpdA (DA718_23645); pyruvate dehydrogenase E2 component (dihydrolipoyllysine-residue acetyltransferase): DA718_23650. Alternatively: 2 Reduced ferredoxin + Acetyl-CoA + CO2 + 2 H+ <=> 2 Oxidized ferredoxin + Pyruvate + CoA (R01196, EC 1.2.7.1). Catalysed by pyruvate-ferredoxin/flavodoxin oxidoreductase: nifJ (DA718_15860). Alternatively: Pyruvate + CoA + Oxidized flavodoxin <=> Acetyl-CoA + CO2 + Reduced flavodoxin (R10866, EC 1.2.8.1). Catalysed by pyruvate-ferredoxin/flavodoxin oxidoreductase: nifJ.
(4) Enzyme N6-(dihydrolipoyl)lysine <=> Enzyme N6-(lipoyl)lysine. Enzyme N6-(dihydrolipoyl)lysine + NAD+ <=> Enzyme N6-(lipoyl)lysine + NADH + H+ (R07618, EC 1.8.1.4). Catalysed by dihydrolipoyl dehydrogenase: lpdA.

[Reaction sequence 2]
(1) Octanoyl-[acp] => [Lipoyl-carrier protein E2]-N6-octanoyl-L-lysine. Octanoyl-[acp] + Lipoyl-carrier protein E2 <=> [Lipoyl-carrier protein E2]-N6-octanoyl-L-lysine + Acyl-carrier protein (R12427, EC 2.3.1.181). Catalysed by lipoyl(octanoyl) transferase: lipB (DA718_20120).
(2) [Lipoyl-carrier protein E2]-N6-octanoyl-L-lysine => Enzyme N6-(dihydrolipoyl)lysine. [Lipoyl-carrier protein E2]-N6-octanoyl-L-lysine + [Fe-S] cluster scaffold protein carrying a [4Fe-4S]2+ cluster + 2 S-Adenosyl-L-methionine + 2 Reduced [2Fe-2S] ferredoxin + 8 H+ <=> Enzyme N6-(dihydrolipoyl)lysine + [Fe-S] cluster scaffold protein + 2 Hydrogen sulfide + 4 Fe2+ + 2 L-Methionine + 2 5'-Deoxyadenosine + 2 Oxidized [2Fe-2S] ferredoxin (R12423, EC 2.8.1.8). Catalysed by lipoyl synthase: lipA (DA718_20130).
(3) From the substrate of step 1: Octanoyl-[acp] => [Glycine cleavage system H]-N6-octanoyl-L-lysine. Octanoyl-[acp] + Glycine cleavage system H <=> [Glycine cleavage system H]-N6-octanoyl-L-lysine + Acyl-carrier protein (R12428, EC 2.3.1.181). Catalysed by lipoyl(octanoyl) transferase: lipB.
(4) [Glycine cleavage system H]-N6-octanoyl-L-lysine => Dihydrolipoylprotein. [Glycine cleavage system H]-N6-octanoyl-L-lysine + [Fe-S] cluster scaffold protein carrying a [4Fe-4S]2+ cluster + 2 S-Adenosyl-L-methionine + 2 Reduced [2Fe-2S] ferredoxin + 8 H+ <=> Dihydrolipoylprotein + [Fe-S] cluster scaffold protein + 2 Hydrogen sulfide + 4 Fe2+ + 2 L-Methionine + 2 5'-Deoxyadenosine + 2 Oxidized [2Fe-2S] ferredoxin (R12424, EC 2.8.1.8). Catalysed by lipoyl synthase: lipA.

[Reaction sequence 3]
(1) Glycine + Lipoylprotein <=> [Protein]-S8-aminomethyldihydrolipoyllysine + CO2 (R03425, EC 1.4.4.2). Catalysed by glycine cleavage system P protein (glycine dehydrogenase): gcvP (DA718_04665).
(2) [Protein]-S8-aminomethyldihydrolipoyllysine + Tetrahydrofolate <=> Dihydrolipoylprotein + 5,10-Methylenetetrahydrofolate + Ammonia (R04125, EC 2.1.2.10). Catalysed by glycine cleavage system T protein (aminomethyltransferase): gcvT (DA718_04655).
(3) Dihydrolipoylprotein <=> Lipoylprotein. Dihydrolipoylprotein + NAD+ <=> Lipoylprotein + NADH + H+ (R03815, EC 1.8.1.4). Catalysed by dihydrolipoyl dehydrogenase: lpdA.
(4) From the substrate of step 2: Glycine + Tetrahydrofolate => Ammonia + 5,10-Methylenetetrahydrofolate. Glycine + Tetrahydrofolate + NAD+ <=> 5,10-Methylenetetrahydrofolate + Ammonia + CO2 + NADH + H+ (R01221, EC 1.4.1.27). Catalysed by glycine cleavage system P protein (glycine dehydrogenase): gcvP; dihydrolipoyl dehydrogenase: lpdA; glycine cleavage system T protein (aminomethyltransferase): gcvT; glycine cleavage system H protein: gcvH (DA718_04660).

[Further reactions]
- 2-Oxoglutarate + Thiamin diphosphate => 3-Carboxy-1-hydroxypropyl-ThPP. 2-Oxoglutarate + Thiamin diphosphate <=> 3-Carboxy-1-hydroxypropyl-ThPP + CO2 (R00621, EC 1.2.4.2). Catalysed by 2-oxoglutarate dehydrogenase E1 component: sucA (DA718_19720).
- 3-Carboxy-1-hydroxypropyl-ThPP + Enzyme N6-(lipoyl)lysine <=> [Dihydrolipoyllysine-residue succinyltransferase] S-succinyldihydrolipoyllysine + Thiamin diphosphate (R03316, EC 1.2.4.2). Catalysed by 2-oxoglutarate dehydrogenase E1 component: sucA.
- [Dihydrolipoyllysine-residue succinyltransferase] S-glutaryldihydrolipoyllysine => Enzyme N6-(dihydrolipoyl)lysine + Glutaryl-CoA. Glutaryl-CoA + Enzyme N6-(dihydrolipoyl)lysine <=> CoA + [Dihydrolipoyllysine-residue succinyltransferase] S-glutaryldihydrolipoyllysine (R02571, EC 2.3.1.61). Catalysed by 2-oxoglutarate dehydrogenase E2 component (dihydrolipoamide succinyltransferase): odhB (DA718_19715).
- [Dihydrolipoyllysine-residue succinyltransferase] S-succinyldihydrolipoyllysine => Succinyl-CoA + Enzyme N6-(dihydrolipoyl)lysine. Succinyl-CoA + Enzyme N6-(dihydrolipoyl)lysine <=> CoA + [Dihydrolipoyllysine-residue succinyltransferase] S-succinyldihydrolipoyllysine (R02570, EC 2.3.1.61). Catalysed by 2-oxoglutarate dehydrogenase E2 component (dihydrolipoamide succinyltransferase): odhB.
- (R)-Lipoate => Lipoyl-AMP. ATP + (R)-Lipoate <=> Diphosphate + Lipoyl-AMP (R07770, EC 6.3.1.20). Catalysed by lipoate---protein ligase: lplA (DA718_24475).
- Octanoic acid => [Lipoyl-carrier protein E2]-N6-octanoyl-L-lysine. ATP + Octanoic acid + Lipoyl-carrier protein E2 <=> [Lipoyl-carrier protein E2]-N6-octanoyl-L-lysine + AMP + Diphosphate (R12429, EC 6.3.1.20). Catalysed by lipoate---protein ligase: lplA.
- (R)-Lipoate => Lipoylprotein. ATP + (R)-Lipoate + Glycine cleavage system H <=> Lipoylprotein + AMP + Diphosphate (R12433, EC 6.3.1.20). Catalysed by lipoate---protein ligase: lplA.
- Dihydrolipoate => Dihydrolipoyl-AMP. ATP + Dihydrolipoate <=> Dihydrolipoyl-AMP + Diphosphate (R12434). Catalysed by lipoate---protein ligase: lplA.
- (R)-Lipoate => Enzyme N6-(lipoyl)lysine. ATP + (R)-Lipoate + Lipoyl-carrier protein E2 <=> Enzyme N6-(lipoyl)lysine + AMP + Diphosphate (R12449, EC 6.3.1.20). Catalysed by lipoate---protein ligase: lplA.

This pathway is Lipoic acid metabolism - Klebsiella huaxiensis.
KEGG pathway klw00785
Class: Metabolism > Metabolism of cofactors and vitamins

[Modules complete in this genome]
- Glycine cleavage system (M00621)
- Pyruvate oxidation, pyruvate => acetyl-CoA (M00307)
- Lipoic acid biosynthesis, plants and bacteria, octanoyl-ACP => dihydrolipoyl-E2/H (M00881)
